# Signaling pathways regulating pluripotency of stem cells - Bos indicus (zebu cattle)
KEGG pathway biu04550
Organism: Bos indicus (zebu cattle) (Eukaryotes > Animals > Mammals > Artiodactyla)
Genes are placed on KEGG's reference pathway by orthology. The organism may not use every step.
Class: Cellular Processes > Cellular community - eukaryotes

Interactions and regulation (reference wiring, genes placed by orthology)
- LIF activates LIFR/IL6ST.
- LIFR/IL6ST activates JAK1/JAK2/JAK3, GRB2 and PIK3CA group (PIK3CA, PIK3CB, PIK3CD, PIK3R3, PIK3R2, PIK3R1).
- PIK3CA group indirectly activates AKT3/AKT2.
- GRB2 indirectly activates MAP2K1/MAP2K2.
- MAP2K1/MAP2K2 activates MAPK1/MAPK3 by phosphorylation.
- MAPK1/MAPK3 inhibits TBX3.
- TBX3 induces expression of NANOG.
- NANOG induces expression of POU5F1.
- POU5F1 induces expression of SOX2.
- SOX2 induces expression of NANOG.
- JAK1/JAK2/JAK3 activates STAT3.
- STAT3 induces expression of KLF4 and MYC.
- KLF4 induces expression of SOX2.
- INHBA/INHBC/INHBE activates ACVR1B group (ACVR1B, ACVR1C, ACVR2A, ACVR2B).
- ACVR1B group activates SMAD3.
- NODAL activates ACVR1B group.
- BMP4 activates BMPR1A group (BMPR1A, BMPR1B, ACVR1, BMPR2).
- BMPR1A group activates SMAD1/SMAD5/SMAD9.
- BMPR1A group indirectly inhibits MAPK1/MAPK3 and MAPK14/MAPK13.
- SMAD1/SMAD5/SMAD9 induces expression of DUSP9 and ID1/ID2/ID3.
- SMAD1/SMAD5/SMAD9 binds SMAD4.
- DUSP9 inhibits MAPK1/MAPK3.
- WNT1 group (WNT1, WNT2B, WNT2, WNT3A, WNT3, WNT4, WNT5B, WNT5A, WNT6, WNT7B, WNT7A, WNT8A, WNT8B, WNT9A, WNT10B, WNT10A, WNT11) activates FZD2 group (FZD2, FZD3, FZD4, FZD8, FZD5, FZD6, FZD1, FZD7, FZD10, FZD9, 109575114 [FZD3]).
- FZD2 group activates DVL3/DVL1/DVL2.
- The complex of APC2/APC + AXIN1 + CTNNB1 activates TCF7.
- CTNNB1 inhibits TCF3.
- TCF3 represses expression of ESRRB.
- SMAD3 binds SMAD4.
- FGF2 activates FGFR1 group (FGFR1, FGFR2, FGFR3, FGFR4).
- FGFR1 group activates KRAS/NRAS/109560940 [HRAS] and PIK3CA group.
- KRAS/NRAS/109560940 [HRAS] activates RAF1.
- RAF1 activates MAP2K1/MAP2K2 by phosphorylation.
- IGF1 activates IGF1R.
- IGF1R activates PIK3CA group.
- WNT1 group activates FZD2 group.

Genes
- WNT2B (109555924): protein Wnt-2b [K00182]
- WNT2 (109557407): protein Wnt-2 [K00182]
- WNT3A (109561352): protein Wnt-3a [K00312]
- WNT3 (109573450): proto-oncogene Wnt-3 [K00312]
- WNT4 (109576138): protein Wnt-4 [K00408]
- WNT5B (109559776): protein Wnt-5b [K00444]
- WNT5A (109576252): protein Wnt-5a [K00444]
- WNT6 (109570782): protein Wnt-6 [K00445]
- WNT7B (109558644): protein Wnt-7b [K00572]
- WNT7A (109576501): protein Wnt-7a [K00572]
- WNT8A (109561268): protein Wnt-8a [K00714]
- WNT8B (109578990): protein Wnt-8b [K00714]
- PIK3CA (109557823): LOW QUALITY PROTEIN: phosphatidylinositol 4,5-bisphosphate 3-kinase catalytic subunit alpha isoform [K00922; EC 2.7.1.153]
- PIK3CB (109559805): phosphatidylinositol 4,5-bisphosphate 3-kinase catalytic subunit beta isoform [K00922; EC 2.7.1.153]
- PIK3CD (109570415): phosphatidylinositol 4,5-bisphosphate 3-kinase catalytic subunit delta isoform [K00922; EC 2.7.1.153]
- WNT9A (109560806): protein Wnt-9a [K01064]
- WNT10B (109559150): protein Wnt-10b [K01357]
- WNT10A (109570791): protein Wnt-10a [K01357]
- WNT11 (109569843): protein Wnt-11 [K01384]
- APC2 (109561990): adenomatous polyposis coli protein 2 [K02085]
- APC (109564604): adenomatous polyposis coli protein isoform X1 [K02085]
- CTNNB1 (109576112): catenin beta-1 [K02105]
- AXIN1 (109578518): axin-1 isoform X1 [K02157]
- FZD2 (109574394): frizzled-2 [K02235]
- FZD3 (109562801): frizzled-3 [K02329]
- 109575114: frizzled 3 [K02329]
- DVL3 (109562775): segment polarity protein dishevelled homolog DVL-3 [K02353]
- DVL1 (109570328): segment polarity protein dishevelled homolog DVL-1 isoform X1 [K02353]
- DVL2 (109573933): LOW QUALITY PROTEIN: segment polarity protein dishevelled homolog DVL-2 [K02353]
- FZD4 (109554353): frizzled-4 [K02354]
- FZD8 (109567602): LOW QUALITY PROTEIN: frizzled-8 [K02375]
- FZD5 (109570198): frizzled-5 [K02375]
- FZD6 (109568539): frizzled-6 [K02376]
- FZD1 (109558182): frizzled-1 [K02432]
- FZD7 (109569613): frizzled-7 [K02432]
- TCF7 (109562015): transcription factor 7 isoform X1 [K02620]
- PIK3R3 (109556345): phosphoinositide-3-kinase regulatory subunit alpha/beta/delta [K02649]
- PIK3R2 (109561418): phosphatidylinositol 3-kinase regulatory subunit beta [K02649]
- PIK3R1 (109574805): LOW QUALITY PROTEIN: phosphatidylinositol 3-kinase regulatory subunit alpha [K02649]
- 109560940: GTPase HRas-like [K02833]
- FZD10 (109571551): frizzled-10 [K02842]
- FZD9 (109578168): frizzled-9 [K02842]
- WNT1 (109558697): proto-oncogene Wnt-1 [K03209]
- FGFR1 (109553304): fibroblast growth factor receptor 1 isoform X1 [K04362; EC 2.7.10.1]
- GRB2 (109574040): growth factor receptor-bound protein 2 [K04364]
- RAF1 (109576053): LOW QUALITY PROTEIN: RAF proto-oncogene serine/threonine-protein kinase [K04366; EC 2.7.11.1]
- MAP2K1 (109564697): dual specificity mitogen-activated protein kinase kinase 1 isoform X1 [K04368; EC 2.7.12.2]
- MAP2K2 (109561751): dual specificity mitogen-activated protein kinase kinase 2 [K04369; EC 2.7.12.2]
- MAPK1 (109570973): mitogen-activated protein kinase 1 [K04371; EC 2.7.11.24]
- MAPK3 (109578667): mitogen-activated protein kinase 3 [K04371; EC 2.7.11.24]
- MYC (109568594): myc proto-oncogene protein [K04377]
- MAPK14 (109577010): mitogen-activated protein kinase 14 isoform X1 [K04441; EC 2.7.11.24]
- MAPK13 (109577419): mitogen-activated protein kinase 13 [K04441; EC 2.7.11.24]
- JAK2 (109562906): tyrosine-protein kinase JAK2 isoform X1 [K04447; EC 2.7.10.2]
- AKT3 (109570286): RAC-gamma serine/threonine-protein kinase isoform X1 [K04456; EC 2.7.11.1]
- AKT2 (109572496): RAC-beta serine/threonine-protein kinase [K04456; EC 2.7.11.1]
- SMAD4 (109577834): mothers against decapentaplegic homolog 4 [K04501]
- BMP4 (109565174): bone morphogenetic protein 4 isoform X1 [K04662]
- NODAL (109553668): nodal homolog [K04666]
- INHBA (109557561): inhibin beta A chain [K04667]
- 109570125: left-right determination factor 2-like [K04668]
- 109570814: left-right determination factor 2-like [K04668]
- ACVR2A (109567962): activin receptor type-2A [K04670; EC 2.7.11.30]
- BMPR2 (109575608): bone morphogenetic protein receptor type-2 [K04671; EC 2.7.11.30]
- BMPR1A (109553752): bone morphogenetic protein receptor type-1A [K04673; EC 2.7.11.30]
- ACVR1 (109567478): activin receptor type-1 isoform X1 [K04675; EC 2.7.11.30]
- SMAD1 (109571265): mothers against decapentaplegic homolog 1 [K04676]
- ID1 (109567343): DNA-binding protein inhibitor ID-1 [K04680]
- STAT3 (109573817): signal transducer and activator of transcription 3 isoform X1 [K04692]
- LIFR (109574806): leukemia inhibitory factor receptor isoform X1 [K05058]
- IL6ST (109574817): interleukin-6 receptor subunit beta [K05060]
- IGF1R (109575129): insulin-like growth factor 1 receptor [K05087; EC 2.7.10.1]
- FGFR2 (109553142): fibroblast growth factor receptor 2 isoform X1 [K05093; EC 2.7.10.1]
- FGFR3 (109560724): fibroblast growth factor receptor 3 isoform X1 [K05094; EC 2.7.10.1]
- FGFR4 (109561893): fibroblast growth factor receptor 4 isoform X1 [K05095; EC 2.7.10.1]
- LIF (109571543): leukemia inhibitory factor [K05419]
- IGF1 (109559448): insulin-like growth factor I isoform X1 [K05459]
- KRAS (109559581): GTPase KRas isoform X1 [K07827]
- NRAS (109555890): GTPase NRas [K07828]
- ONECUT1 (109565114): hepatocyte nuclear factor 6 [K08026]
- PAX6 (109569518): paired box protein Pax-6 isoform X1 [K08031]
- ESRRB (109564416): steroid hormone receptor ERR2 [K08553]
- TCF3 (109561995): transcription factor E2-alpha isoform X1 [K09063]
- HAND1 (109561295): heart- and neural crest derivatives-expressed protein 1 [K09071]
- NEUROG1 (109561266): neurogenin-1 [K09081]
- 109560498: RE1-silencing transcription factor-like [K09222]
- 109560500: RE1-silencing transcription factor-like [K09222]
- HOXA1 (109557502): homeobox protein Hox-A1 isoform X1 [K09301]
- HOXD1 (109566199): homeobox protein Hox-D1 [K09301]
- HOXB1 (109573607): homeobox protein Hox-B1 [K09301]
- OTX1 (109565775): homeobox protein OTX1 isoform X1 [K09326]
- HESX1 (109576434): homeobox expressed in ES cells 1 isoform X1 [K09354]
- POU5F1 (109577081): POU domain, class 5, transcription factor 1 [K09367]
- ISL1 (109574770): insulin gene enhancer protein ISL-1 [K09370]
- ZFHX3 (109572314): LOW QUALITY PROTEIN: zinc finger homeobox protein 3 [K09378]
- NANOG (109558836): homeobox protein NANOG isoform X1 [K10164]
- TBX3 (109570923): T-box transcription factor TBX3 [K10177]
- RIF1 (109567799): telomere-associated protein RIF1 isoform X1 [K11138]
- JAK1 (109556202): LOW QUALITY PROTEIN: tyrosine-protein kinase JAK1 [K11217; EC 2.7.10.2]
- JAK3 (109561426): tyrosine-protein kinase JAK3 [K11218; EC 2.7.10.2]
- KAT6A (109553424): histone acetyltransferase KAT6A isoform X1 [K11305; EC 2.3.1.48]
- SETDB1 (109555305): LOW QUALITY PROTEIN: histone-lysine N-methyltransferase SETDB1 [K11421; EC 2.1.1.366]
- BMI1 (109567937): polycomb group RING finger protein 4 [K11459]
- PCGF2 (109574278): polycomb group RING finger protein 2 [K11460]
- PCGF6 (109553181): polycomb group RING finger protein 6 [K11470]
- JARID2 (109576995): protein Jumonji [K11478]
- PCGF1 (109565906): polycomb group RING finger protein 1 [K11487]
- PCGF3 (109560702): polycomb group RING finger protein 3 [K11488]
- PCGF5 (109553010): polycomb group RING finger protein 5 [K11489]
- ACVR1B (109559077): activin receptor type-1B [K13567; EC 2.7.11.30]
- ACVR1C (109567491): activin receptor type-1C [K13568; EC 2.7.11.30]
- BMPR1B (109560330): bone morphogenetic protein receptor type-1B isoform X1 [K13578; EC 2.7.11.30]
- ACVR2B (109576299): activin receptor type-2B [K13596; EC 2.7.11.30]
- SMARCAD1 (109560332): SWI/SNF-related matrix-associated actin-dependent regulator of chromatin subfamily A containing DEAD/H box 1 [K14439; EC 5.6.2.-]
- MEIS1 (109566219): homeobox protein Meis1 isoform X1 [K15613]
- SMAD5 (109562044): mothers against decapentaplegic homolog 5 isoform X1 [K16790]
- SMAD9 (109566773): mothers against decapentaplegic homolog 9 [K16791]
- SOX2 (109557709): transcription factor SOX-2 [K16796]
- ID2 (109566412): DNA-binding protein inhibitor ID-2 [K17693]
- ID3 (109573946): DNA-binding protein inhibitor ID-3 [K17694]
- KLF4 (109563321): Krueppel-like factor 4 isoform X1 [K17846]
- MYF5 (109558941): myogenic factor 5 [K18484]
- ZIC3 (109555383): zinc finger protein ZIC 3 isoform X1 [K18487]
- DLX5 (109558231): homeobox protein DLX-5 [K18489]
- ESX1 (109554983): homeobox protein ESX1 [K18491]
- LHX5 (109570924): LIM/homeobox protein Lhx5 [K18493]
- FGF2 (109570879): LOW QUALITY PROTEIN: fibroblast growth factor 2 [K18497]
- DUSP9 (109555011): dual specificity protein phosphatase 9 [K18498; EC 3.1.3.16, 3.1.3.48]
- SKIL (109558219): ski-like protein [K18499]
- INHBC (109559328): inhibin beta C chain [K22688]
- INHBE (109559329): inhibin beta E chain [K22689]
- SMAD3 (109564704): mothers against decapentaplegic homolog 3 [K23605]
